Organism: Derxia gummosa DSM 723. Proteins placed by automatic annotation (unreviewed entries).

Other members. Genes: lspA (A0A8B6X913)

Pathway: lipoprotein biosynthesis (signal peptide cleavage) (protein modification) in Derxia gummosa DSM 723.
